Organism: Bacillus methanolicus PB1. Proteins placed by automatic annotation (unreviewed entries).

Sub-pathway: AMP from ADP
Step 1 of 1: adenylate kinase (EC 2.7.4.3). Genes: adk (PB1_06547, I3E0H6)
  AMP + ATP = 2 ADP [RHEA:12973]

Sub-pathway: AMP from adenine
Step 1 of 1: adenine phosphoribosyltransferase (EC 2.4.2.7). Genes: apt (PB1_15609, I3DXM7)
  AMP + diphosphate = 5-phospho-alpha-D-ribose 1-diphosphate + adenine [RHEA:16609]

Pathway: AMP biosynthesis via salvage pathway (purine metabolism) in Bacillus methanolicus PB1.
